Organism: Pedobacter ginsengisoli. Proteins placed by automatic annotation (unreviewed entries).

Sub-pathway: adenosylcobalamin from cob(II)yrinate a,c-diamide
Step 2 of 7: corrinoid adenosyltransferase (EC 2.5.1.17). Genes: CPT03_04985 (A0A2D1U2Q1)
  2 cob(II)yrinate a,c diamide + reduced [electron-transfer flavoprotein] + 2 ATP = 2 adenosylcob(III)yrinate a,c-diamide + 2 triphosphate + oxidized [electron-transfer flavoprotein] + 3 H(+) [RHEA:11528]
  2 cob(II)alamin + reduced [electron-transfer flavoprotein] + 2 ATP = 2 adenosylcob(III)alamin + 2 triphosphate + oxidized [electron-transfer flavoprotein] + 3 H(+) [RHEA:28671]

Pathway: adenosylcobalamin biosynthesis (cofactor biosynthesis) in Pedobacter ginsengisoli.
